Organism: Halalkalicoccus paucihalophilus. Proteins placed by automatic annotation (unreviewed entries).

Sub-pathway: chorismate from D-erythrose 4-phosphate and phosphoenolpyruvate
Step 3 of 7: 3-dehydroquinate dehydratase (EC 4.2.1.10). Genes: aroD (HAPAU_02010, A0A151AIS9)
  3-dehydroquinate = 3-dehydroshikimate + H2O [RHEA:21096]
Step 4 of 7: shikimate dehydrogenase (NADP(+)) (EC 1.1.1.25). Genes: aroE (HAPAU_00990, A0A151AII1)
  shikimate + NADP(+) = 3-dehydroshikimate + NADPH + H(+) [RHEA:17737]
Step 5 of 7: shikimate kinase (EC 2.7.1.71). Genes: aroK (HAPAU_20440, A0A151ACQ8)
  shikimate + ATP = 3-phosphoshikimate + ADP + H(+) [RHEA:13121]
Step 6 of 7: 3-phosphoshikimate 1-carboxyvinyltransferase (EC 2.5.1.19). Genes: aroA (HAPAU_06710, A0A151AHT0)
  3-phosphoshikimate + phosphoenolpyruvate = 5-O-(1-carboxyvinyl)-3-phosphoshikimate + phosphate [RHEA:21256]
Step 7 of 7: chorismate synthase (EC 4.2.3.5). Genes: aroC (HAPAU_06720, A0A151AI85)
  5-O-(1-carboxyvinyl)-3-phosphoshikimate = chorismate + phosphate [RHEA:21020]

Pathway: chorismate biosynthesis (metabolic intermediate biosynthesis) in Halalkalicoccus paucihalophilus.
